Organism: Garciella nitratireducens DSM 15102. Proteins placed by automatic annotation (unreviewed entries).

Sub-pathway: 2-oxobutanoate from L-threonine
Step 1 of 1: threonine ammonia-lyase (EC 4.3.1.19). Genes: SAMN02745973_00508 (A0A1T4KGF3), SAMN02745973_00700 (A0A1T4KT15)
  L-threonine = 2-oxobutanoate + NH4(+) [RHEA:22108]

Sub-pathway: L-isoleucine from 2-oxobutanoate
Step 1 of 4: acetolactate synthase (EC 2.2.1.6). Genes: SAMN02745973_00969 (A0A1T4LHG7), SAMN02745973_01507 (A0A1T4N0U4), SAMN02745973_01506 (A0A1T4N101)
  2 pyruvate + H(+) = (2S)-2-acetolactate + CO2 [RHEA:25249]
Step 2 of 4: ketol-acid reductoisomerase (NADP(+)) (EC 1.1.1.86); ketol-acid reductoisomerase [NAD(P)(+)] (EC 1.1.1.383). Genes: ilvC (SAMN02745973_00970, A0A1T4LI22)
  (2R)-2,3-dihydroxy-3-methylbutanoate + NADP(+) = (2S)-2-acetolactate + NADPH + H(+) [RHEA:22068]
  (2R,3R)-2,3-dihydroxy-3-methylpentanoate + NADP(+) = (S)-2-ethyl-2-hydroxy-3-oxobutanoate + NADPH + H(+) [RHEA:13493]
Step 3 of 4: dihydroxy-acid dehydratase (EC 4.2.1.9). Genes: ilvD (SAMN02745973_01124, A0A1T4LXH1)
  (2R)-2,3-dihydroxy-3-methylbutanoate = 3-methyl-2-oxobutanoate + H2O [RHEA:24809]
  (2R,3R)-2,3-dihydroxy-3-methylpentanoate = (S)-3-methyl-2-oxopentanoate + H2O [RHEA:27694]
Step 4 of 4: branched-chain-amino-acid transaminase (EC 2.6.1.42). Genes: SAMN02745973_01232 (A0A1T4M7V2)
  L-valine + 2-oxoglutarate = 3-methyl-2-oxobutanoate + L-glutamate [RHEA:24813]
  L-leucine + 2-oxoglutarate = 4-methyl-2-oxopentanoate + L-glutamate [RHEA:18321]
  L-isoleucine + 2-oxoglutarate = (S)-3-methyl-2-oxopentanoate + L-glutamate [RHEA:24801]

Pathway: L-isoleucine biosynthesis (amino-acid biosynthesis) in Garciella nitratireducens DSM 15102.
